Tetrahydrofolate interconversion in Agrobacterium fabrum str. C58

Class: One-carbon metabolism. Proteins placed by automatic annotation (unreviewed entries).

Member: methylenetetrahydrofolate reductase (NADH) (EC 1.5.1.54); methylenetetrahydrofolate reductase [NAD(P)H] (EC 1.5.1.20). Genes: metF (Atu2123, Q7CXU3)
  (6S)-5-methyl-5,6,7,8-tetrahydrofolate + NAD(+) = (6R)-5,10-methylene-5,6,7,8-tetrahydrofolate + NADH + H(+) [RHEA:19821]
Other members. Genes: metF (Atu1764, A9CIN8), metF (Atu1418, Q7CZA6)
